Organism: Kalanchoe laxiflora
Source: PlantRegMap (part 1 of 3)
Method: promoter scan with the factor's binding motif, no further support

Genes with the motif in their promoter (5663):
Kaladp0076s0422 Kaladp0028s0010 Kaladp0671s0022 Kaladp0045s0031 Kaladp0048s0642 Kaladp0037s0479 Kaladp0068s0379 Kaladp0011s1368 Kaladp0016s0221 Kaladp0080s0102 Kaladp0496s0016 Kaladp0081s0124 Kaladp0004s0024 Kaladp0055s0148 Kaladp0046s0183 Kaladp0088s0083 Kaladp0037s0531 Kaladp0095s0688 Kaladp0039s0436 Kaladp0060s0472 Kaladp0095s0790 Kaladp0074s0053 Kaladp0374s0001 Kaladp0016s0368 Kaladp0053s0675
Kaladp0093s0081 Kaladp0043s0055 Kaladp0878s0042 Kaladp0095s0197 Kaladp0059s0326 Kaladp0403s0002 Kaladp0079s0073 Kaladp0068s0085 Kaladp0050s0336 Kaladp0018s0153 Kaladp0071s0032 Kaladp0539s0001 Kaladp0016s0404 Kaladp0011s0489 Kaladp0019s0150 Kaladp0050s0013 Kaladp0071s0424 Kaladp0094s0036 Kaladp0863s0021 Kaladp0095s0107 Kaladp0008s0490 Kaladp0046s0253 Kaladp0039s0748 Kaladp0040s0503 Kaladp0028s0101
Kaladp0046s0238 Kaladp0044s0070 Kaladp0630s0076 Kaladp0064s0041 Kaladp0088s0119 Kaladp0092s0117 Kaladp1303s0003 Kaladp0056s0049 Kaladp0058s0400 Kaladp0085s0018 Kaladp0053s0133 Kaladp0087s0022 Kaladp0070s0046 Kaladp0057s0049 Kaladp0102s0032 Kaladp0087s0113 Kaladp0488s0018 Kaladp0043s0111 Kaladp0055s0043 Kaladp0093s0078 Kaladp0033s0200 Kaladp0080s0141 Kaladp0050s0093 Kaladp0043s0100 Kaladp0022s0055
Kaladp0010s0118 Kaladp0045s0265 Kaladp0068s0056 Kaladp0011s0677 Kaladp0047s0097 Kaladp0011s0120 Kaladp0020s0028 Kaladp0068s0344 Kaladp0057s0071 Kaladp0094s0004 Kaladp0019s0002 Kaladp0070s0127 Kaladp0020s0093 Kaladp1314s0018 Kaladp0027s0045 Kaladp1071s0003 Kaladp0039s0677 Kaladp0058s0595 Kaladp0015s0142 Kaladp0060s0395 Kaladp0081s0260 Kaladp0046s0267 Kaladp0219s0001 Kaladp0089s0129 Kaladp0060s0355
Kaladp0055s0300 Kaladp0047s0008 Kaladp0262s0020 Kaladp0032s0344 Kaladp0748s0039 Kaladp1129s0037 Kaladp0045s0497 Kaladp0038s0078 Kaladp0079s0117 Kaladp0055s0423 Kaladp0011s0757 Kaladp0016s0003 Kaladp0053s0277 Kaladp0028s0016 Kaladp0011s0318 Kaladp0081s0412 Kaladp0092s0134 Kaladp0032s0395 Kaladp0060s0124 Kaladp0068s0014 Kaladp0498s0003 Kaladp0050s0241 Kaladp0008s0745 Kaladp0024s0615 Kaladp0008s0129
Kaladp0082s0184 Kaladp0048s0852 Kaladp0016s0358 Kaladp0055s0294 Kaladp0095s0706 Kaladp0589s0009 Kaladp0068s0003 Kaladp0047s0098 Kaladp0086s0065 Kaladp0589s0010 Kaladp0001s0099 Kaladp0034s0009 Kaladp0951s0009 Kaladp0092s0103 Kaladp0058s0631 Kaladp0011s1146 Kaladp0085s0122 Kaladp0748s0037 Kaladp0034s0072 Kaladp0034s0156 Kaladp0279s0002 Kaladp0606s0020 Kaladp0024s0267 Kaladp0098s0077 Kaladp0030s0145
Kaladp0022s0090 Kaladp0081s0379 Kaladp0040s0339 Kaladp0027s0034 Kaladp0085s0010 Kaladp0055s0340 Kaladp0079s0045 Kaladp0082s0186 Kaladp0045s0508 Kaladp0051s0030 Kaladp0582s0001 Kaladp1182s0008 Kaladp0040s0156 Kaladp0054s0053 Kaladp0095s0783 Kaladp0427s0006 Kaladp0090s0043 Kaladp0081s0399 Kaladp0008s0814 Kaladp0068s0353 Kaladp0008s0484 Kaladp0064s0105 Kaladp0047s0274 Kaladp0095s0253 Kaladp0048s0015
Kaladp0076s0105 Kaladp0048s0046 Kaladp0006s0067 Kaladp0028s0086 Kaladp0734s0003 Kaladp0863s0034 Kaladp0008s0363 Kaladp0057s0066 Kaladp0068s0324 Kaladp0024s0621 Kaladp0010s0070 Kaladp0062s0237 Kaladp0102s0060 Kaladp0058s0297 Kaladp0087s0191 Kaladp0351s0015 Kaladp0102s0030 Kaladp0033s0043 Kaladp1205s0003 Kaladp1295s0014 Kaladp0053s0596 Kaladp0024s0635 Kaladp0059s0161 Kaladp0080s0051 Kaladp0060s0006
Kaladp0031s0051 Kaladp0102s0064 Kaladp0096s0004 Kaladp0043s0270 Kaladp1221s0005 Kaladp0015s0134 Kaladp0008s0426 Kaladp0050s0263 Kaladp0024s0269 Kaladp0011s0816 Kaladp0669s0002 Kaladp0092s0144 Kaladp0100s0059 Kaladp0098s0275 Kaladp0032s0089 Kaladp0058s0063 Kaladp0515s0178 Kaladp0050s0199 Kaladp0036s0055 Kaladp1071s0008 Kaladp0102s0163 Kaladp0084s0011 Kaladp0098s0063 Kaladp0011s0277 Kaladp0048s0034
Kaladp0102s0063 Kaladp0012s0048 Kaladp0044s0026 Kaladp0476s0021 Kaladp0086s0022 Kaladp0008s0468 Kaladp0050s0160 Kaladp0048s0610 Kaladp0011s0833 Kaladp0103s0029 Kaladp0008s0069 Kaladp0081s0039 Kaladp0048s0896 Kaladp0047s0011 Kaladp0045s0130 Kaladp0059s0115 Kaladp0060s0050 Kaladp0110s0003 Kaladp0039s0300 Kaladp0016s0175 Kaladp0014s0006 Kaladp0079s0187 Kaladp0050s0209 Kaladp0040s0440 Kaladp0047s0047
Kaladp0877s0005 Kaladp0015s0003 Kaladp0771s0001 Kaladp0058s0289 Kaladp0024s0975 Kaladp0048s0432 Kaladp0011s0650 Kaladp0069s0036 Kaladp0007s0074 Kaladp0011s0445 Kaladp0101s0020 Kaladp0096s0024 Kaladp1307s0001 Kaladp0081s0403 Kaladp0101s0282 Kaladp0086s0062 Kaladp0039s0654 Kaladp0010s0171 Kaladp0029s0137 Kaladp0060s0092 Kaladp0071s0108 Kaladp0064s0159 Kaladp0809s0142 Kaladp0076s0259 Kaladp0088s0038
Kaladp0418s0016 Kaladp0208s0018 Kaladp0863s0011 Kaladp0076s0370 Kaladp0058s0131 Kaladp0515s0126 Kaladp1303s0002 Kaladp0024s0896 Kaladp0049s0071 Kaladp0092s0188 Kaladp0043s0262 Kaladp0016s0169 Kaladp0058s0361 Kaladp0033s0163 Kaladp0012s0015 Kaladp1262s0002 Kaladp0070s0124 Kaladp0020s0172 Kaladp0036s0276 Kaladp0024s0471 Kaladp0095s0549 Kaladp0048s0339 Kaladp0098s0057 Kaladp0071s0402 Kaladp0037s0204
Kaladp1324s0017 Kaladp0085s0033 Kaladp0070s0010 Kaladp0674s0032 Kaladp0094s0019 Kaladp0081s0374 Kaladp0071s0385 Kaladp0076s0029 Kaladp0089s0009 Kaladp0066s0032 Kaladp0032s0014 Kaladp0039s0229 Kaladp0076s0151 Kaladp0071s0024 Kaladp0002s0046 Kaladp0011s0416 Kaladp0674s0075 Kaladp0515s0082 Kaladp0024s0584 Kaladp0044s0066 Kaladp0076s0353 Kaladp0001s0091 Kaladp0076s0054 Kaladp0035s0059 Kaladp0096s0066
Kaladp0070s0071 Kaladp0039s0260 Kaladp0056s0024 Kaladp0024s0850 Kaladp0008s0104 Kaladp0050s0049 Kaladp0002s0011 Kaladp0037s0006 Kaladp0024s0413 Kaladp0015s0060 Kaladp1295s0008 Kaladp0101s0007 Kaladp0057s0068 Kaladp0972s0014 Kaladp0032s0250 Kaladp0066s0117 Kaladp0037s0174 Kaladp0071s0146 Kaladp0045s0149 Kaladp0074s0037 Kaladp0032s0304 Kaladp0003s0104 Kaladp0048s0254 Kaladp0041s0050 Kaladp0515s0087
Kaladp0046s0150 Kaladp0011s0873 Kaladp0025s0026 Kaladp0020s0016 Kaladp0071s0214 Kaladp0057s0090 Kaladp0050s0247 Kaladp0099s0106 Kaladp1319s0020 Kaladp0096s0074 Kaladp0024s0424 Kaladp0048s0683 Kaladp0045s0050 Kaladp0058s0035 Kaladp0008s0291 Kaladp0060s0274 Kaladp0972s0012 Kaladp0278s0021 Kaladp1221s0006 Kaladp0037s0290 Kaladp0015s0101 Kaladp0023s0035 Kaladp0011s0089 Kaladp0039s0734 Kaladp0006s0003
Kaladp0060s0008 Kaladp0074s0017 Kaladp0059s0339 Kaladp0058s0520 Kaladp0013s0017 Kaladp0024s0321 Kaladp0878s0035 Kaladp0047s0202 Kaladp0083s0052 Kaladp0878s0008 Kaladp0095s0730 Kaladp0084s0071 Kaladp0070s0110 Kaladp0375s0009 Kaladp0020s0193 Kaladp0053s0598 Kaladp0045s0528 Kaladp0418s0035 Kaladp0031s0115 Kaladp0034s0041 Kaladp0016s0006 Kaladp0589s0013 Kaladp0515s0033 Kaladp0037s0111 Kaladp0058s0394
Kaladp0079s0053 Kaladp1009s0001 Kaladp0037s0222 Kaladp0066s0084 Kaladp0063s0063 Kaladp0095s0661 Kaladp0089s0039 Kaladp0081s0304 Kaladp0099s0061 Kaladp0011s0889 Kaladp0018s0136 Kaladp0048s0647 Kaladp0083s0007 Kaladp0022s0043 Kaladp0053s0418 Kaladp0053s0539 Kaladp0515s0114 Kaladp0043s0072 Kaladp0011s0108 Kaladp0011s0817 Kaladp0074s0064 Kaladp0053s0205 Kaladp0034s0060 Kaladp0078s0005 Kaladp0004s0001
Kaladp0037s0525 Kaladp0048s0620 Kaladp0011s0642 Kaladp0017s0010 Kaladp0012s0097 Kaladp0031s0044 Kaladp0084s0021 Kaladp0051s0007 Kaladp0003s0108 Kaladp0041s0037 Kaladp0099s0054 Kaladp0061s0119 Kaladp0024s0360 Kaladp0086s0002 Kaladp0045s0024 Kaladp0010s0167 Kaladp0029s0086 Kaladp0079s0179 Kaladp0091s0059 Kaladp0045s0499 Kaladp0058s0443 Kaladp0071s0253 Kaladp0012s0056 Kaladp0030s0013 Kaladp0068s0169
Kaladp0095s0265 Kaladp0050s0146 Kaladp0076s0410 Kaladp0015s0047 Kaladp1077s0003 Kaladp0067s0009 Kaladp0095s0129 Kaladp0038s0081 Kaladp0050s0180 Kaladp0045s0205 Kaladp0046s0203 Kaladp0024s0619 Kaladp0418s0006 Kaladp0098s0222 Kaladp0048s0069 Kaladp0043s0066 Kaladp0055s0180 Kaladp0016s0297 Kaladp1006s0006 Kaladp0076s0373 Kaladp0054s0018 Kaladp0433s0006 Kaladp0010s0065 Kaladp0417s0007 Kaladp0011s0600
Kaladp0058s0449 Kaladp0008s0735 Kaladp0024s0631 Kaladp0926s0003 Kaladp0032s0163 Kaladp0045s0092 Kaladp0068s0125 Kaladp0024s0802 Kaladp0060s0204 Kaladp1222s0085 Kaladp0038s0020 Kaladp0351s0006 Kaladp0079s0169 Kaladp0079s0050 Kaladp0055s0246 Kaladp0023s0021 Kaladp1314s0004 Kaladp0010s0013 Kaladp0061s0163 Kaladp0008s0590 Kaladp0069s0017 Kaladp0033s0225 Kaladp0040s0746 Kaladp0016s0285 Kaladp0076s0069
Kaladp0087s0007 Kaladp0050s0088 Kaladp0065s0053 Kaladp0022s0127 Kaladp0053s0074 Kaladp0010s0058 Kaladp0071s0157 Kaladp0062s0188 Kaladp0065s0027 Kaladp0059s0055 Kaladp0008s0495 Kaladp0589s0011 Kaladp0008s0074 Kaladp0043s0177 Kaladp0008s0406 Kaladp0031s0045 Kaladp0060s0251 Kaladp0001s0193 Kaladp0079s0085 Kaladp0016s0155 Kaladp0092s0212 Kaladp0095s0399 Kaladp0048s0437 Kaladp0091s0067 Kaladp0054s0031
Kaladp0016s0191 Kaladp0096s0141 Kaladp0036s0283 Kaladp0427s0017 Kaladp0024s0544 Kaladp0674s0190 Kaladp0476s0013 Kaladp0045s0437 Kaladp0019s0135 Kaladp0057s0125 Kaladp0048s0934 Kaladp0008s0336 Kaladp0058s0365 Kaladp0012s0061 Kaladp0674s0087 Kaladp0060s0405 Kaladp0034s0147 Kaladp0032s0158 Kaladp0068s0233 Kaladp0040s0725 Kaladp0024s0205 Kaladp0015s0102 Kaladp0031s0079 Kaladp0035s0035 Kaladp0008s0861
Kaladp0021s0041 Kaladp0036s0061 Kaladp0515s0214 Kaladp0094s0005 Kaladp0024s0582 Kaladp0071s0308 Kaladp0011s1056 Kaladp0051s0049 Kaladp0093s0022 Kaladp0081s0198 Kaladp0069s0074 Kaladp0014s0035 Kaladp0040s0475 Kaladp0009s0072 Kaladp0101s0015 Kaladp0030s0002 Kaladp0037s0526 Kaladp0081s0266 Kaladp0024s0505 Kaladp0018s0080 Kaladp0094s0076 Kaladp0071s0117 Kaladp0040s0119 Kaladp0036s0289 Kaladp0050s0132
Kaladp0045s0227 Kaladp0053s0093 Kaladp0011s1351 Kaladp0172s0015 Kaladp0036s0150 Kaladp0010s0138 Kaladp0011s1001 Kaladp0029s0165 Kaladp0045s0129 Kaladp0014s0038 Kaladp0337s0002 Kaladp0039s0399 Kaladp0016s0343 Kaladp0872s0001 Kaladp0011s0962 Kaladp0536s0005 Kaladp0515s0202 Kaladp0034s0131 Kaladp0095s0702 Kaladp0075s0046 Kaladp0076s0296 Kaladp0058s0037 Kaladp0067s0094 Kaladp0046s0067 Kaladp0037s0018
Kaladp0053s0624 Kaladp0102s0150 Kaladp0100s0096 Kaladp0068s0287 Kaladp0490s0005 Kaladp0042s0154 Kaladp0095s0735 Kaladp0058s0628 Kaladp0055s0244 Kaladp0088s0057 Kaladp0087s0070 Kaladp0024s0614 Kaladp0024s0714 Kaladp0035s0073 Kaladp0064s0042 Kaladp0082s0131 Kaladp0022s0057 Kaladp0016s0007 Kaladp0011s0078 Kaladp0029s0094 Kaladp0016s0020 Kaladp0733s0001 Kaladp0102s0165 Kaladp0091s0091 Kaladp0054s0044
Kaladp0515s0107 Kaladp0674s0035 Kaladp0045s0236 Kaladp0048s0056 Kaladp0863s0031 Kaladp0033s0103 Kaladp0833s0001 Kaladp0071s0351 Kaladp0042s0111 Kaladp0072s0093 Kaladp0671s0006 Kaladp0071s0384 Kaladp0023s0027 Kaladp0030s0144 Kaladp1192s0016 Kaladp0029s0009 Kaladp0034s0192 Kaladp0055s0231 Kaladp0099s0048 Kaladp0316s0003 Kaladp0018s0239 Kaladp0024s0551 Kaladp0278s0025 Kaladp0046s0037 Kaladp0046s0300
Kaladp0028s0089 Kaladp0076s0128 Kaladp0048s0722 Kaladp0090s0041 Kaladp0055s0042 Kaladp0096s0025 Kaladp0039s0302 Kaladp0039s0249 Kaladp0011s0207 Kaladp0881s0002 Kaladp0040s0552 Kaladp0045s0016 Kaladp0048s0547 Kaladp0515s0081 Kaladp0072s0021 Kaladp0029s0129 Kaladp0071s0400 Kaladp0042s0295 Kaladp0016s0105 Kaladp0057s0150 Kaladp0020s0108 Kaladp0550s0021 Kaladp0039s0287 Kaladp0011s0557 Kaladp0062s0068
Kaladp0048s0486 Kaladp0095s0110 Kaladp0102s0078 Kaladp0091s0184 Kaladp0058s0089 Kaladp0058s0041 Kaladp0674s0125 Kaladp0058s0405 Kaladp0046s0269 Kaladp0081s0026 Kaladp0041s0052 Kaladp0007s0006 Kaladp0071s0410 Kaladp0092s0080 Kaladp0093s0142 Kaladp0050s0315 Kaladp0018s0242 Kaladp0103s0022 Kaladp0001s0174 Kaladp0011s0837 Kaladp0045s0385 Kaladp0016s0060 Kaladp0921s0005 Kaladp0024s0829 Kaladp0032s0079
Kaladp0005s0022 Kaladp0015s0009 Kaladp0403s0011 Kaladp0095s0091 Kaladp0057s0091 Kaladp0808s0028 Kaladp1233s0002 Kaladp0442s0036 Kaladp0094s0012 Kaladp0748s0046 Kaladp0033s0090 Kaladp0102s0054 Kaladp0033s0085 Kaladp0177s0003 Kaladp0053s0187 Kaladp0053s0402 Kaladp0048s0348 Kaladp0011s0972 Kaladp0011s1036 Kaladp0095s0386 Kaladp0045s0074 Kaladp0053s0343 Kaladp0092s0087 Kaladp0029s0166 Kaladp0480s0002
Kaladp0056s0146 Kaladp0039s0250 Kaladp0028s0068 Kaladp0840s0032 Kaladp0034s0043 Kaladp0099s0090 Kaladp0086s0031 Kaladp0091s0046 Kaladp0039s0211 Kaladp0070s0166 Kaladp0008s0214 Kaladp0096s0058 Kaladp1016s0007 Kaladp0062s0163 Kaladp0037s0140 Kaladp0023s0072 Kaladp0037s0005 Kaladp0068s0143 Kaladp0101s0311 Kaladp0076s0015 Kaladp1324s0009 Kaladp0016s0086 Kaladp0043s0030 Kaladp0011s0438 Kaladp0040s0732
Kaladp0058s0159 Kaladp0046s0290 Kaladp0039s0285 Kaladp0053s0280 Kaladp0005s0044 Kaladp0058s0253 Kaladp0095s0595 Kaladp0058s0632 Kaladp0071s0176 Kaladp0442s0035 Kaladp0734s0001 Kaladp0027s0035 Kaladp0039s0485 Kaladp0055s0327 Kaladp0100s0036 Kaladp0008s0654 Kaladp0010s0072 Kaladp0037s0389 Kaladp0092s0209 Kaladp0036s0233 Kaladp0059s0310 Kaladp0068s0126 Kaladp0026s0136 Kaladp0062s0152 Kaladp0011s0160
Kaladp0045s0019 Kaladp0016s0160 Kaladp0008s0802 Kaladp0048s0979 Kaladp0047s0100 Kaladp0630s0001 Kaladp0071s0075 Kaladp1295s0016 Kaladp0089s0001 Kaladp0071s0406 Kaladp0773s0010 Kaladp0515s0006 Kaladp0779s0013 Kaladp0046s0083 Kaladp0033s0140 Kaladp0046s0230 Kaladp0055s0458 Kaladp0868s0023 Kaladp0040s0090 Kaladp0098s0264 Kaladp0030s0020 Kaladp0037s0131 Kaladp0015s0091 Kaladp0098s0173 Kaladp0552s0001
Kaladp0002s0045 Kaladp0008s0018 Kaladp0060s0057 Kaladp0059s0135 Kaladp0037s0091 Kaladp0092s0079 Kaladp1006s0029 Kaladp0030s0006 Kaladp0032s0162 Kaladp0001s0175 Kaladp0043s0083 Kaladp0043s0126 Kaladp0058s0600 Kaladp0031s0136 Kaladp0045s0179 Kaladp0095s0650 Kaladp0095s0396 Kaladp0040s0161 Kaladp0039s0296 Kaladp0550s0051 Kaladp0081s0258 Kaladp0041s0034 Kaladp0062s0100 Kaladp0056s0157 Kaladp0039s0571
Kaladp0058s0044 Kaladp0369s0001 Kaladp0844s0006 Kaladp0067s0216 Kaladp0010s0143 Kaladp0024s0189 Kaladp0091s0153 Kaladp0056s0106 Kaladp0058s0447 Kaladp0082s0110 Kaladp0093s0049 Kaladp0015s0106 Kaladp0066s0069 Kaladp0020s0204 Kaladp0022s0085 Kaladp0059s0177 Kaladp0002s0099 Kaladp0053s0392 Kaladp0059s0273 Kaladp0032s0011 Kaladp0064s0060 Kaladp0091s0133 Kaladp0048s0375 Kaladp0033s0315 Kaladp0023s0039
Kaladp0095s0411 Kaladp0068s0080 Kaladp0091s0076 Kaladp0010s0179 Kaladp0039s0637 Kaladp0083s0029 Kaladp0011s1177 Kaladp0066s0059 Kaladp0053s0437 Kaladp0092s0176 Kaladp0059s0030 Kaladp0023s0103 Kaladp0039s0668 Kaladp0054s0030 Kaladp0048s0865 Kaladp0039s0537 Kaladp0011s0062 Kaladp0011s0481 Kaladp0079s0124 Kaladp0095s0765 Kaladp0087s0115 Kaladp0131s0037 Kaladp0036s0175 Kaladp0055s0024 Kaladp0630s0072
Kaladp0666s0046 Kaladp0084s0099 Kaladp0025s0046 Kaladp0099s0027 Kaladp0040s0235 Kaladp0053s0089 Kaladp0047s0128 Kaladp0070s0099 Kaladp0011s1009 Kaladp0037s0355 Kaladp0065s0025 Kaladp0024s0530 Kaladp0095s0162 Kaladp0036s0044 Kaladp0055s0110 Kaladp0031s0072 Kaladp0872s0018 Kaladp0039s0274 Kaladp0099s0055 Kaladp0069s0010 Kaladp0008s0447 Kaladp0098s0121 Kaladp0072s0098 Kaladp0055s0480 Kaladp0027s0007
Kaladp0060s0430 Kaladp0091s0154 Kaladp0045s0004 Kaladp0094s0139 Kaladp0036s0198 Kaladp0039s0467 Kaladp0488s0026 Kaladp0037s0310 Kaladp1221s0018 Kaladp0674s0068 Kaladp0016s0249 Kaladp0008s0422 Kaladp0032s0456 Kaladp0043s0127 Kaladp0867s0009 Kaladp0068s0178 Kaladp0058s0151 Kaladp0058s0404 Kaladp0081s0231 Kaladp0053s0075 Kaladp0034s0220 Kaladp0028s0090 Kaladp0809s0112 Kaladp0011s1194 Kaladp0039s0416
Kaladp0039s0684 Kaladp0042s0217 Kaladp1117s0001 Kaladp0008s0380 Kaladp0070s0175 Kaladp0036s0223 Kaladp0039s0370 Kaladp0586s0006 Kaladp0031s0002 Kaladp0058s0109 Kaladp0024s0362 Kaladp0079s0106 Kaladp1129s0036 Kaladp0095s0825 Kaladp0080s0127 Kaladp0095s0433 Kaladp0008s0785 Kaladp0024s0819 Kaladp0048s0370 Kaladp0930s0002 Kaladp0050s0044 Kaladp0048s0399 Kaladp0041s0040 Kaladp0008s0828 Kaladp0515s0144
Kaladp0026s0088 Kaladp0076s0304 Kaladp0011s1293 Kaladp0001s0117 Kaladp0065s0021 Kaladp0027s0036 Kaladp0011s1019 Kaladp0076s0305 Kaladp0036s0268 Kaladp0061s0011 Kaladp0486s0007 Kaladp0042s0286 Kaladp0099s0005 Kaladp0045s0537 Kaladp0011s0759 Kaladp0053s0342 Kaladp0011s1266 Kaladp0053s0462 Kaladp0086s0006 Kaladp0092s0063 Kaladp0076s0260 Kaladp0088s0023 Kaladp0037s0382 Kaladp0071s0334 Kaladp0040s0029
Kaladp0472s0035 Kaladp0606s0013 Kaladp0050s0331 Kaladp0515s0099 Kaladp0746s0002 Kaladp0053s0429 Kaladp0809s0011 Kaladp0053s0228 Kaladp0048s0133 Kaladp0021s0021 Kaladp0059s0356 Kaladp0018s0069 Kaladp0094s0112 Kaladp0064s0022 Kaladp0047s0197 Kaladp0061s0181 Kaladp0488s0015 Kaladp0351s0016 Kaladp0040s0514 Kaladp0016s0099 Kaladp0056s0152 Kaladp0021s0103 Kaladp0036s0284 Kaladp0011s1131 Kaladp0487s0003
Kaladp0081s0088 Kaladp0098s0151 Kaladp0048s0341 Kaladp0255s0004 Kaladp0092s0106 Kaladp0032s0015 Kaladp0071s0287 Kaladp0061s0054 Kaladp0119s0005 Kaladp0045s0479 Kaladp0038s0023 Kaladp1262s0013 Kaladp0037s0168 Kaladp0042s0288 Kaladp0748s0007 Kaladp0016s0371 Kaladp0024s0374 Kaladp0015s0010 Kaladp0071s0202 Kaladp0058s0024 Kaladp0046s0242 Kaladp1182s0006 Kaladp0005s0025 Kaladp0055s0109 Kaladp0024s0142
Kaladp0050s0205 Kaladp0472s0039 Kaladp0881s0003 Kaladp0076s0346 Kaladp0024s0657 Kaladp0036s0043 Kaladp0066s0073 Kaladp0082s0102 Kaladp0071s0125 Kaladp0022s0031 Kaladp0058s0435 Kaladp0666s0039 Kaladp0012s0060 Kaladp0042s0128 Kaladp0028s0006 Kaladp0043s0081 Kaladp0065s0058 Kaladp0001s0273 Kaladp0367s0001 Kaladp0037s0247 Kaladp0607s0044 Kaladp0061s0139 Kaladp0039s0204 Kaladp0033s0060 Kaladp0003s0045
Kaladp0055s0121 Kaladp0808s0025 Kaladp0010s0180 Kaladp0098s0232 Kaladp0674s0170 Kaladp0040s0027 Kaladp0011s0633 Kaladp0050s0162 Kaladp0152s0018 Kaladp0008s0880 Kaladp0033s0267 Kaladp0092s0133 Kaladp0024s0918 Kaladp0011s0334 Kaladp0008s0709 Kaladp0011s1307 Kaladp0099s0052 Kaladp0048s0507 Kaladp0779s0011 Kaladp0053s0601 Kaladp0045s0023 Kaladp0011s1178 Kaladp0089s0136 Kaladp0081s0070 Kaladp0048s0938
Kaladp0099s0078 Kaladp0005s0003 Kaladp0011s0855 Kaladp0515s0044 Kaladp0010s0018 Kaladp0001s0076 Kaladp0037s0240 Kaladp0036s0180 Kaladp0082s0087 Kaladp0076s0055 Kaladp0071s0022 Kaladp0096s0099 Kaladp0083s0009 Kaladp0006s0118 Kaladp0040s0418 Kaladp0090s0084 Kaladp0003s0122 Kaladp0006s0098 Kaladp0060s0291 Kaladp0046s0272 Kaladp0043s0090 Kaladp0095s0410 Kaladp0057s0094 Kaladp0045s0088 Kaladp0095s0614
Kaladp0040s0238 Kaladp0011s0692 Kaladp0045s0458 Kaladp0091s0097 Kaladp0018s0312 Kaladp0395s0042 Kaladp0081s0053 Kaladp0011s1191 Kaladp0055s0426 Kaladp0011s0018 Kaladp0060s0356 Kaladp0057s0063 Kaladp0047s0255 Kaladp0032s0085 Kaladp0254s0005 Kaladp0068s0261 Kaladp0073s0080 Kaladp0020s0104 Kaladp0024s0639 Kaladp0022s0015 Kaladp0088s0036 Kaladp0037s0318 Kaladp0040s0149 Kaladp0046s0228 Kaladp0053s0353
Kaladp0046s0071 Kaladp0674s0127 Kaladp0034s0154 Kaladp0068s0259 Kaladp0040s0606 Kaladp0046s0206 Kaladp0033s0217 Kaladp0081s0395 Kaladp0912s0007 Kaladp0033s0130 Kaladp0098s0223 Kaladp0069s0067 Kaladp0098s0052 Kaladp0674s0085 Kaladp1072s0001 Kaladp0019s0007 Kaladp0254s0003 Kaladp0003s0026 Kaladp0061s0056 Kaladp0008s0207 Kaladp0064s0141 Kaladp0059s0222 Kaladp0055s0127 Kaladp0045s0453 Kaladp0047s0086
Kaladp1117s0006 Kaladp0091s0030 Kaladp0059s0059 Kaladp0001s0054 Kaladp0056s0060 Kaladp0053s0248 Kaladp0035s0071 Kaladp0043s0261 Kaladp0098s0075 Kaladp1192s0017 Kaladp0050s0215 Kaladp0081s0187 Kaladp0020s0143 Kaladp0099s0116 Kaladp0062s0059 Kaladp0015s0145 Kaladp0015s0052 Kaladp0047s0272 Kaladp1267s0001 Kaladp0011s0502 Kaladp0067s0240 Kaladp0515s0094 Kaladp0092s0151 Kaladp0068s0189 Kaladp0047s0141
Kaladp0008s0863 Kaladp1324s0030 Kaladp0011s0755 Kaladp0423s0009 Kaladp0351s0028 Kaladp0074s0055 Kaladp0058s0204 Kaladp0011s1208 Kaladp0018s0104 Kaladp0053s0514 Kaladp0011s0398 Kaladp0039s0604 Kaladp0040s0185 Kaladp0047s0016 Kaladp0033s0003 Kaladp0024s0980 Kaladp0063s0050 Kaladp0208s0002 Kaladp0048s0846 Kaladp0060s0049 Kaladp0080s0058 Kaladp0081s0413 Kaladp0040s0257 Kaladp0016s0192 Kaladp0058s0088
Kaladp0003s0113 Kaladp0423s0006 Kaladp0094s0069 Kaladp0048s0800 Kaladp0045s0520 Kaladp0081s0294 Kaladp0008s0662 Kaladp0064s0088 Kaladp0095s0535 Kaladp1324s0039 Kaladp0101s0284 Kaladp0089s0025 Kaladp0809s0080 Kaladp0040s0659 Kaladp0011s0724 Kaladp0054s0012 Kaladp0921s0013 Kaladp0006s0096 Kaladp0033s0142 Kaladp0002s0069 Kaladp0095s0857 Kaladp0058s0657 Kaladp0666s0047 Kaladp0734s0004 Kaladp0055s0164
Kaladp0043s0193 Kaladp0085s0118 Kaladp0058s0327 Kaladp0337s0006 Kaladp0018s0158 Kaladp0024s0432 Kaladp0089s0091 Kaladp0071s0153 Kaladp0496s0005 Kaladp0071s0076 Kaladp0045s0335 Kaladp0016s0260 Kaladp0047s0131 Kaladp0316s0001 Kaladp0001s0082 Kaladp0095s0404 Kaladp0011s0211 Kaladp0033s0174 Kaladp0036s0265 Kaladp0068s0149 Kaladp0488s0013 Kaladp0053s0382 Kaladp0057s0083 Kaladp0674s0121 Kaladp0076s0196
Kaladp0082s0032 Kaladp0095s0100 Kaladp0058s0526 Kaladp0131s0013 Kaladp0060s0198 Kaladp0080s0108 Kaladp0046s0147 Kaladp0048s0325 Kaladp0043s0166 Kaladp0095s0263 Kaladp0008s0467 Kaladp0036s0049 Kaladp0092s0194 Kaladp0878s0027 Kaladp0015s0037 Kaladp0013s0031 Kaladp0024s0223 Kaladp0095s0150 Kaladp0048s0258 Kaladp0052s0023 Kaladp0094s0014 Kaladp0047s0121 Kaladp0824s0008 Kaladp0066s0077 Kaladp0060s0351
Kaladp0034s0134 Kaladp0040s0201 Kaladp0081s0204 Kaladp0048s0117 Kaladp0071s0426 Kaladp0167s0003 Kaladp0100s0124 Kaladp0101s0079 Kaladp0048s0067 Kaladp1216s0001 Kaladp0577s0013 Kaladp0099s0039 Kaladp0069s0049 Kaladp0011s0966 Kaladp1144s0005 Kaladp0048s0372 Kaladp0024s0984 Kaladp0039s0661 Kaladp0048s0748 Kaladp0037s0011 Kaladp0060s0454 Kaladp0071s0232 Kaladp0055s0084 Kaladp0026s0099 Kaladp0375s0001
Kaladp0421s0002 Kaladp0053s0631 Kaladp0018s0031 Kaladp0081s0401 Kaladp0488s0017 Kaladp0218s0001 Kaladp0095s0217 Kaladp0835s0002 Kaladp0053s0067 Kaladp0048s0553 Kaladp0039s0200 Kaladp0093s0145 Kaladp0058s0248 Kaladp0260s0005 Kaladp0867s0027 Kaladp0082s0180 Kaladp0167s0010 Kaladp0024s0618 Kaladp0008s0091 Kaladp0024s0098 Kaladp0070s0172 Kaladp0060s0457 Kaladp0055s0302 Kaladp0038s0037 Kaladp0017s0014
Kaladp0082s0044 Kaladp0024s0797 Kaladp0772s0001 Kaladp0099s0074 Kaladp0038s0006 Kaladp0902s0002 Kaladp0033s0001 Kaladp0048s0037 Kaladp0068s0273 Kaladp0008s0531 Kaladp0033s0318 Kaladp0039s0506 Kaladp0081s0013 Kaladp0037s0441 Kaladp0034s0235 Kaladp0022s0131 Kaladp0476s0020 Kaladp0002s0072 Kaladp0472s0003 Kaladp0037s0480 Kaladp0019s0071 Kaladp0001s0194 Kaladp0048s0567 Kaladp0043s0141 Kaladp0016s0299
Kaladp0011s1090 Kaladp0048s0244 Kaladp0047s0203 Kaladp0953s0001 Kaladp0053s0229 Kaladp0079s0192 Kaladp0022s0206 Kaladp0074s0072 Kaladp0496s0007 Kaladp0034s0208 Kaladp0048s0703 Kaladp0082s0127 Kaladp0058s0188 Kaladp0044s0020 Kaladp0024s0707 Kaladp0013s0021 Kaladp0024s0564 Kaladp0076s0058 Kaladp0095s0473 Kaladp0011s0602 Kaladp0018s0193 Kaladp0040s0175 Kaladp0061s0167 Kaladp0057s0039 Kaladp0059s0189
Kaladp0055s0291 Kaladp0042s0319 Kaladp0090s0086 Kaladp0057s0084 Kaladp0019s0049 Kaladp0061s0035 Kaladp0003s0030 Kaladp0351s0019 Kaladp0053s0540 Kaladp0062s0137 Kaladp0040s0335 Kaladp0071s0269 Kaladp0040s0223 Kaladp0577s0005 Kaladp0095s0846 Kaladp0008s0198 Kaladp0036s0249 Kaladp0098s0188 Kaladp0043s0275 Kaladp0045s0273 Kaladp0068s0090 Kaladp0016s0187 Kaladp0084s0098 Kaladp0048s0755 Kaladp0008s0553
Kaladp0061s0109 Kaladp0008s0684 Kaladp0053s0453 Kaladp0101s0202 Kaladp0029s0043 Kaladp0024s0161 Kaladp0048s0854 Kaladp0067s0179 Kaladp0053s0319 Kaladp0003s0111 Kaladp0891s0007 Kaladp0095s0066 Kaladp0047s0259 Kaladp0674s0113 Kaladp0996s0009 Kaladp0031s0118 Kaladp0076s0129 Kaladp0964s0025 Kaladp0047s0199 Kaladp0607s0039 Kaladp0031s0171 Kaladp0055s0438 Kaladp0070s0108 Kaladp0062s0008 Kaladp0098s0044
Kaladp0089s0048 Kaladp0045s0043 Kaladp0081s0095 Kaladp0168s0008 Kaladp0057s0042 Kaladp0062s0211 Kaladp0031s0150 Kaladp0809s0103 Kaladp0002s0004 Kaladp0048s0965 Kaladp0099s0088 Kaladp0071s0345 Kaladp0037s0180 Kaladp0024s0366 Kaladp0033s0037 Kaladp0035s0039 Kaladp0045s0131 Kaladp0168s0003 Kaladp0039s0338 Kaladp0050s0117 Kaladp0039s0332 Kaladp0067s0002 Kaladp1222s0026 Kaladp0056s0005 Kaladp0045s0379
Kaladp0045s0030 Kaladp0067s0031 Kaladp0046s0199 Kaladp0083s0069 Kaladp0067s0048 Kaladp0053s0360 Kaladp0015s0098 Kaladp0045s0102 Kaladp0020s0009 Kaladp0011s0923 Kaladp0095s0271 Kaladp0172s0024 Kaladp0172s0006 Kaladp0063s0028 Kaladp0010s0078 Kaladp0011s0394 Kaladp0092s0101 Kaladp0071s0465 Kaladp0084s0062 Kaladp0266s0003 Kaladp0044s0038 Kaladp0085s0095 Kaladp0001s0213 Kaladp0049s0011 Kaladp0033s0066
Kaladp0059s0045 Kaladp0092s0220 Kaladp0037s0142 Kaladp0071s0147 Kaladp0084s0012 Kaladp0058s0606 Kaladp0996s0002 Kaladp0008s0192 Kaladp0052s0016 Kaladp0042s0091 Kaladp0060s0413 Kaladp0079s0180 Kaladp0067s0203 Kaladp0674s0193 Kaladp0034s0064 Kaladp0025s0007 Kaladp0272s0002 Kaladp0024s0757 Kaladp0089s0105 Kaladp0255s0010 Kaladp0024s0759 Kaladp0021s0076 Kaladp0878s0020 Kaladp0055s0153 Kaladp0008s0491
Kaladp0059s0166 Kaladp0093s0107 Kaladp0048s0918 Kaladp0024s0394 Kaladp0048s0709 Kaladp0064s0114 Kaladp0094s0117 Kaladp0845s0004 Kaladp0033s0166 Kaladp0042s0025 Kaladp0050s0069 Kaladp0101s0044 Kaladp0008s0389 Kaladp0067s0076 Kaladp0002s0102 Kaladp0809s0139 Kaladp0071s0101 Kaladp0036s0128 Kaladp0011s1345 Kaladp1071s0004 Kaladp0035s0077 Kaladp0049s0014 Kaladp0056s0099 Kaladp0050s0341 Kaladp0096s0051
Kaladp0024s0626 Kaladp0073s0113 Kaladp0008s0708 Kaladp0048s0195 Kaladp0008s0331 Kaladp0070s0167 Kaladp0095s0202 Kaladp0095s0337 Kaladp0057s0075 Kaladp0313s0001 Kaladp0053s0385 Kaladp0010s0093 Kaladp0003s0114 Kaladp0042s0039 Kaladp0061s0074 Kaladp0076s0163 Kaladp0001s0143 Kaladp0095s0733 Kaladp0059s0202 Kaladp0101s0109 Kaladp0040s0192 Kaladp0048s0310 Kaladp0011s1066 Kaladp0016s0037 Kaladp0006s0033
Kaladp0048s0030 Kaladp0033s0187 Kaladp0297s0003 Kaladp1153s0008 Kaladp0061s0128 Kaladp0008s0098 Kaladp0024s0983 Kaladp0964s0030 Kaladp0047s0252 Kaladp0051s0057 Kaladp0036s0224 Kaladp0022s0087 Kaladp0095s0401 Kaladp0046s0231 Kaladp0048s0388 Kaladp0060s0102 Kaladp0065s0050 Kaladp0071s0399 Kaladp1109s0010 Kaladp0058s0658 Kaladp0060s0188 Kaladp0095s0558 Kaladp0079s0150 Kaladp0004s0017 Kaladp0042s0225
Kaladp0039s0283 Kaladp0053s0400 Kaladp0096s0030 Kaladp0048s0526 Kaladp0011s0583 Kaladp0018s0047 Kaladp0011s1199 Kaladp0081s0275 Kaladp0068s0372 Kaladp1304s0004 Kaladp0087s0174 Kaladp0011s0572 Kaladp0033s0143 Kaladp0011s0354 Kaladp0809s0125 Kaladp0050s0275 Kaladp0055s0396 Kaladp0069s0084 Kaladp0008s0409 Kaladp0048s0490 Kaladp0011s0125 Kaladp0048s0027 Kaladp0674s0089 Kaladp0024s0406 Kaladp0071s0395
Kaladp0081s0341 Kaladp0816s0002 Kaladp0071s0234 Kaladp0021s0007 Kaladp0059s0142 Kaladp0658s0001 Kaladp0042s0366 Kaladp0073s0072 Kaladp0053s0568 Kaladp0060s0033 Kaladp0048s0058 Kaladp0067s0149 Kaladp0045s0378 Kaladp0040s0146 Kaladp0172s0011 Kaladp0094s0138 Kaladp0030s0044 Kaladp0072s0017 Kaladp0019s0035 Kaladp0085s0100 Kaladp0011s0768 Kaladp0050s0349 Kaladp0906s0006 Kaladp0674s0058 Kaladp0049s0047
Kaladp0008s0831 Kaladp0418s0018 Kaladp0081s0375 Kaladp0033s0309 Kaladp0042s0018 Kaladp0003s0124 Kaladp0087s0083 Kaladp0003s0046 Kaladp0177s0002 Kaladp0061s0168 Kaladp0045s0381 Kaladp0053s0210 Kaladp0048s0593 Kaladp1241s0002 Kaladp0076s0389 Kaladp0095s0838 Kaladp0101s0265 Kaladp0024s0219 Kaladp0536s0006 Kaladp0008s0565 Kaladp0042s0172 Kaladp0048s0390 Kaladp0024s0316 Kaladp0075s0069 Kaladp0045s0511
Kaladp0020s0194 Kaladp0056s0079 Kaladp0045s0447 Kaladp0027s0084 Kaladp0922s0001 Kaladp0001s0037 Kaladp0024s0746 Kaladp0003s0120 Kaladp0068s0177 Kaladp0008s0921 Kaladp0053s0186 Kaladp0045s0494 Kaladp0099s0040 Kaladp0024s0043 Kaladp0026s0161 Kaladp0024s0786 Kaladp0094s0006 Kaladp0048s0845 Kaladp0092s0124 Kaladp0002s0003 Kaladp0972s0011 Kaladp0039s0714 Kaladp0076s0005 Kaladp0045s0158 Kaladp0062s0046
Kaladp0008s0515 Kaladp0081s0051 Kaladp0442s0042 Kaladp0048s0704 Kaladp0119s0002 Kaladp0008s0270 Kaladp0951s0008 Kaladp0048s0885 Kaladp1246s0006 Kaladp0913s0001 Kaladp0024s0468 Kaladp0071s0331 Kaladp0515s0211 Kaladp0098s0233 Kaladp0028s0057 Kaladp0045s0243 Kaladp0093s0043 Kaladp0069s0007 Kaladp0011s1370 Kaladp0003s0079 Kaladp0809s0022 Kaladp0039s0634 Kaladp0069s0103 Kaladp0036s0248 Kaladp0046s0116
Kaladp0809s0048 Kaladp0488s0001 Kaladp0027s0048 Kaladp0089s0081 Kaladp0050s0342 Kaladp0064s0126 Kaladp0048s0031 Kaladp0048s0428 Kaladp0008s0657 Kaladp0050s0268 Kaladp0081s0378 Kaladp0375s0019 Kaladp0393s0003 Kaladp0053s0576 Kaladp0050s0190 Kaladp0058s0580 Kaladp0073s0006 Kaladp0039s0704 Kaladp0043s0008 Kaladp0011s1082 Kaladp0884s0002 Kaladp0073s0047 Kaladp0748s0006 Kaladp0022s0246 Kaladp0060s0341
Kaladp0055s0181 Kaladp0747s0020 Kaladp0020s0169 Kaladp0040s0392 Kaladp0018s0126 Kaladp0114s0007 Kaladp0059s0129 Kaladp0016s0252 Kaladp0071s0307 Kaladp0093s0083 Kaladp0058s0137 Kaladp0081s0141 Kaladp1120s0001 Kaladp0001s0038 Kaladp0026s0123 Kaladp0010s0061 Kaladp0975s0001 Kaladp0011s0498 Kaladp0053s0172 Kaladp0192s0008 Kaladp0153s0001 Kaladp0011s0824 Kaladp0010s0222 Kaladp0053s0380 Kaladp0024s0702
Kaladp0066s0026 Kaladp0325s0006 Kaladp0060s0491 Kaladp0079s0140 Kaladp0068s0065 Kaladp0060s0086 Kaladp0053s0517 Kaladp0037s0161 Kaladp0630s0027 Kaladp0583s0002 Kaladp0586s0005 Kaladp0080s0003 Kaladp0114s0002 Kaladp0016s0387 Kaladp0098s0149 Kaladp0033s0165 Kaladp0050s0258 Kaladp0840s0023 Kaladp0032s0276 Kaladp0674s0095 Kaladp0045s0304 Kaladp1324s0016 Kaladp0093s0051 Kaladp0046s0030 Kaladp0011s0444
Kaladp0048s0461 Kaladp0062s0221 Kaladp1221s0041 Kaladp0048s0478 Kaladp0041s0002 Kaladp0066s0018 Kaladp0037s0224 Kaladp0050s0260 Kaladp0062s0201 Kaladp0011s0102 Kaladp0046s0255 Kaladp0032s0083 Kaladp0040s0260 Kaladp0099s0024 Kaladp0550s0030 Kaladp0040s0158 Kaladp0011s1226 Kaladp0084s0019 Kaladp0092s0038 Kaladp0055s0260 Kaladp0090s0020 Kaladp0101s0056 Kaladp0011s1005 Kaladp0066s0035 Kaladp0087s0138
Kaladp0351s0025 Kaladp0015s0162 Kaladp0011s0986 Kaladp0076s0283 Kaladp0076s0342 Kaladp0059s0066 Kaladp1006s0022 Kaladp0095s0617 Kaladp0043s0079 Kaladp0079s0145 Kaladp0040s0389 Kaladp0045s0223 Kaladp0092s0070 Kaladp0068s0190 Kaladp0076s0338 Kaladp0254s0011 Kaladp0042s0242 Kaladp0083s0091 Kaladp0033s0242 Kaladp0024s0549 Kaladp0008s0681 Kaladp0074s0074 Kaladp0089s0054 Kaladp0515s0189 Kaladp0058s0116
Kaladp0010s0129 Kaladp0039s0032 Kaladp0050s0021 Kaladp0100s0060 Kaladp0034s0203 Kaladp0024s0496 Kaladp0442s0033 Kaladp0375s0015 Kaladp0095s0258 Kaladp0076s0417 Kaladp0090s0032 Kaladp0051s0027 Kaladp0060s0282 Kaladp0808s0058 Kaladp0095s0481 Kaladp0351s0012 Kaladp0011s0090 Kaladp0076s0244 Kaladp0037s0159 Kaladp0061s0047 Kaladp0037s0345 Kaladp0050s0004 Kaladp0055s0218 Kaladp0024s0237 Kaladp0039s0689
Kaladp0070s0098 Kaladp0054s0032 Kaladp0008s0130 Kaladp0093s0015 Kaladp0057s0147 Kaladp0055s0315 Kaladp1198s0001 Kaladp0045s0270 Kaladp0068s0144 Kaladp0051s0098 Kaladp1298s0003 Kaladp0053s0135 Kaladp0490s0003 Kaladp0912s0003 Kaladp0011s1369 Kaladp1228s0009 Kaladp0192s0026 Kaladp0001s0132 Kaladp0095s0623 Kaladp1006s0005 Kaladp0037s0092 Kaladp0101s0228 Kaladp0024s0287 Kaladp0043s0115 Kaladp0087s0133
Kaladp0011s1102 Kaladp0039s0692 Kaladp0515s0124 Kaladp0042s0086 Kaladp0096s0153 Kaladp0096s0063 Kaladp0119s0006 Kaladp0044s0071 Kaladp0068s0158 Kaladp0084s0010 Kaladp0011s0764 Kaladp0020s0142 Kaladp0005s0028 Kaladp0080s0122 Kaladp0053s0605 Kaladp0011s0184 Kaladp0028s0098 Kaladp0034s0224 Kaladp0053s0065 Kaladp0090s0028 Kaladp0067s0035 Kaladp0902s0015 Kaladp0094s0104 Kaladp0031s0050 Kaladp0076s0177

Regulon: Kaladp0071s0407 targets
